EMBL GEMs Salinarimonas rosea DSM 21201: Anaplerotic Reactions
Organism: Salinarimonas rosea DSM 21201
6 reactions and 8 genes.
The model file names no subsystems; reactions are grouped by the subsystem or pathway that their identifiers have in BiGG, VMH, KEGG or MetaCyc, so a group may be only a fragment of its pathway.

1. Malate synthase, EC 2.3.3.9
   Acetyl-CoA + Glyoxylate + H2O => CoA + H+ + L-Malate  (cytosol)
   Genes: WP_029032590.1

2. Malic enzyme (NADP), EC 1.1.1.40
   L-Malate + NADP+ => CO2 + NADPH + Pyruvate  (cytosol)
   Genes: WP_029031953.1 or WP_043539322.1

3. Inorganic diphosphatase, EC 3.6.1.1
   H2O + Diphosphate => H+ + 2 Phosphate  (cytosol)
   Genes: WP_029029941.1 or WP_029029974.1 or WP_029030839.1

4. Inorganic triphosphatase, EC 3.6.1.25
   H2O + Inorganic triphosphate => H+ + Phosphate + Diphosphate  (cytosol)
   Genes: WP_029029941.1 or WP_029030839.1

5. Phosphoenolpyruvate carboxylase, EC 4.1.1.31
   CO2 + H2O + Phosphoenolpyruvate => H+ + Oxaloacetate + Phosphate  (cytosol)
   Genes: WP_052340966.1

6. Phosphoenolpyruvate carboxykinase, EC 4.1.1.49
   ATP + Oxaloacetate => ADP + CO2 + Phosphoenolpyruvate  (cytosol)
   Genes: WP_029030185.1